Organism: Vibrio cholerae O1 biovar El Tor str. N16961. Proteins placed by automatic annotation (unreviewed entries).

Sub-pathway: deamido-NAD(+) from nicotinate D-ribonucleotide
Step 1 of 1: nicotinate-nucleotide adenylyltransferase (EC 2.7.7.18). Genes: VC_A0208 (Q9KMW0)
  nicotinate beta-D-ribonucleotide + ATP + H(+) = deamido-NAD(+) + diphosphate [RHEA:22860]

Not placed at a step:
Other members. Genes: VC_2422 (Q9KPE6)

Pathway: NAD(+) biosynthesis (cofactor biosynthesis) in Vibrio cholerae O1 biovar El Tor str. N16961.
